Spermidine biosynthesis in Mycolicibacterium llatzerense

Class: Amine and polyamine biosynthesis. Proteins placed by automatic annotation (unreviewed entries).

Sub-pathway: spermidine from putrescine
Step 1 of 1: spermidine synthase (EC 2.5.1.16). Genes: speE (TL10_17500, A0A0D1LBV6), speE (TL10_10160, A0A0D1LMN9)
  S-adenosyl 3-(methylsulfanyl)propylamine + putrescine = S-methyl-5'-thioadenosine + spermidine + H(+) [RHEA:12721]
